One subsystem of Gut microbiome atlas model msp_0888, a genome-scale metabolic model of unclassified Muribaculaceae (metagenomic species pangenome msp_0888): 13 reactions.
The model file names no subsystems; reactions are grouped by the subsystem or pathway that their identifiers have in BiGG, VMH, KEGG or MetaCyc, so a group may be only a fragment of its pathway.

- NADPH + NH3 + 2-Oxoglutarate + H+ -> H2O + NADP + L-Glutamate in the cytosol. L-Glutamate:NADP+ oxidoreductase (deaminating) (EC 1.4.1.3, 1.4.1.4), no gene assigned.
- ATP + NH3 + L-Glutamate -> ADP + Phosphate + L-Glutamine + H+ in the cytosol. L-Glutamate:ammonia ligase (ADP-forming) (EC 6.3.1.2), no gene assigned.
- NADPH + 2-Oxoglutarate + L-Glutamine + H+ -> NADP + 2 L-Glutamate in the cytosol. L-Glutamate:NADP+ oxidoreductase (transaminating) (EC 1.4.1.13), no gene assigned.
- L-Glutamate + H+ -> CO2 + GABA in the cytosol. L-Glutamate 1-carboxy-lyase (EC 4.1.1.15, 4.1.1.19), no gene assigned.
- 2-Oxoglutarate + GABA <-> L-Glutamate + 4-Oxobutanoate in the cytosol. 4-Aminobutanoate:2-oxoglutarate aminotransferase (EC 2.6.1.19), no gene assigned.
- 2-Oxoglutarate + L-Aspartate <-> L-Glutamate + Oxaloacetate in the cytosol. L-Aspartate:2-oxoglutarate aminotransferase (EC 2.6.1.1), no gene assigned.
- H2O + L-Glutamine -> NH3 + L-Glutamate in the cytosol. L-Glutamine amidohydrolase (EC 3.5.1.2, 3.5.1.38, 6.3.5.5), no gene assigned.
- L-Glutamine + D-fructose-6-phosphate -> L-Glutamate + D-Glucosamine phosphate in the cytosol. L-Glutamine:D-fructose-6-phosphate aminotransferase (hexose (EC 2.6.1.16), no gene assigned.
- NADH + NH3 + Pyruvate + H+ -> H2O + NAD + L-Alanine in the cytosol. L-Alanine:NAD+ oxidoreductase (deaminating) (EC 1.4.1.1), no gene assigned.
- H2O + L-Asparagine -> NH3 + L-Aspartate in the cytosol. L-Asparagine amidohydrolase (EC 3.5.1.1, 3.5.1.38), no gene assigned.
- H2O + O2 + L-Aspartate -> NH3 + H2O2 + Oxaloacetate in the cytosol. L-Aspartic acid:oxygen oxidoreductase (deaminating) (EC 1.4.3.2, 1.4.3.16), no gene assigned.
- L-Aspartate -> NH3 + Fumarate in the cytosol. L-Aspartate ammonia-lyase (EC 3.5.1.38, 4.3.1.1), no gene assigned.
- L-Argininosuccinate -> L-Arginine + Fumarate in the cytosol. N-(L-Argininosuccinate) arginie-lyase (EC 4.3.2.1), no gene assigned.

Subsystem: Alanine, aspartate and glutamate metabolism